Penicillin and cephalosporin biosynthesis - Streptacidiphilus sp. P02-A3a
KEGG pathway strh00311
Organism: Streptacidiphilus sp. P02-A3a (Prokaryotes > Bacteria > Actinomycetota > Streptacidiphilus)
The steps and any description are KEGG's general ones. This genome's genes are matched to them by orthology.
Class: Metabolism > Biosynthesis of other secondary metabolites

[Reactions]
Cephalosporin C => Deacetylcephalosporin C. Cephalosporin C + H2O <=> Deacetylcephalosporin C + Acetate (R03062, EC 3.1.1.41). Catalysed by cephalosporin-C deacetylase: GXP74_26430, GXP74_26715.
Cephalosporin C => (7R)-7-(5-Carboxy-5-oxopentanoyl)aminocephalosporinate. Cephalosporin C + H2O + Oxygen <=> (7R)-7-(5-Carboxy-5-oxopentanoyl)aminocephalosporinate + Ammonia + Hydrogen peroxide (R07400, EC 1.4.3.3). Catalysed by D-amino-acid oxidase: GXP74_15605.
Penicillin => 6-Aminopenicillanate. Penicillin + H2O <=> Carboxylate + 6-Aminopenicillanate (R02170, EC 3.5.1.11). Catalysed by penicillin G amidase: GXP74_36215.
Penicillin => Penicilloic acid. Penicillin + H2O <=> Penicilloic acid (R06363, EC 3.5.2.6). Catalysed by beta-lactamase class A: bla (GXP74_18710).

[Other genes on the map]
GXP74_27545: peptidase C45 [K19200]
